1,4-dihydroxy-2-naphthoate biosynthesis in Nocardia asteroides NBRC 15531

Class: Quinol/quinone metabolism. Proteins placed by automatic annotation (unreviewed entries).

Sub-pathway: 1,4-dihydroxy-2-naphthoate from chorismate
Step 2 of 7: 2-succinyl-5-enolpyruvyl-6-hydroxy-3-cyclohexene-1-carboxylic-acid synthase (EC 2.2.1.9). Genes: menD (NCAST_20_03160, U5E466)
  isochorismate + 2-oxoglutarate + H(+) = 5-enolpyruvoyl-6-hydroxy-2-succinyl-cyclohex-3-ene-1-carboxylate + CO2 [RHEA:25593]
Step 4 of 7: o-succinylbenzoate synthase (EC 4.2.1.113). Genes: menC (NCAST_31_01980, U5E6I3)
  (1R,6R)-6-hydroxy-2-succinyl-cyclohexa-2,4-diene-1-carboxylate = 2-succinylbenzoate + H2O [RHEA:10196]
Step 6 of 7: 1,4-dihydroxy-2-naphthoyl-CoA synthase (EC 4.1.3.36). Genes: menB (NCAST_20_03130, U5EEZ2)
  2-succinylbenzoyl-CoA + H(+) = 1,4-dihydroxy-2-naphthoyl-CoA + H2O [RHEA:26562]
